Lysine metabolism in Leptonema illini DSM 21528
Subsystem of EMBL GEMs Leptonema illini DSM 21528, a genome-scale metabolic model of Leptonema illini DSM 21528. It holds 6 reactions and 4 genes.
The model file names no subsystems; reactions are grouped by the subsystem or pathway that their identifiers have in BiGG, VMH, KEGG or MetaCyc, so a group may be only a fragment of its pathway.

reaction | equation | compartment | EC | gene rule | PMID
LYSMO: Lysine oxygenase | L-Lysine + O2 -> CO2 + H+ + H2O + 5-Aminopentanamide | cytosol | 1.13.12.2 | - | -
APENTAMAH | H2O + 5-Aminopentanamide -> 5-Aminopentanoate + Ammonia | cytosol | 3.5.1.30 | WP_078123306.1 | -
APTNAT: 5-aminopentanoate:2-oxoglutarate aminotransferase | 2-Oxoglutarate + 5-Aminopentanoate <-> L-Glutamate + 5-Oxopentanoate | cytosol | 2.6.1.48 | - | -
OXPTNDH: Glutarate-semialdehyde:NAD+ oxidoreductase | H2O + NAD+ + 5-Oxopentanoate -> 2 H+ + NADH + Glutarate | cytosol | 1.2.1.20 | WP_002771019.1 or WP_002775273.1 | -
GLCOAS: Glutaryl-CoA synthetase | ATP + CoA + Glutarate -> ADP + Phosphate + Glutaryl-CoA | cytosol | 6.2.1.6 | WP_002771466.1 | -
GLUTCOADHc: Glutaryl-CoA dehydrogenase (citosol) | FAD + H+ + Glutaryl-CoA -> Crotonoyl-CoA + CO2 + FADH2 | cytosol | 1.3.99.7 | - | -